Organism: Rhodoblastus acidophilus. Proteins placed by automatic annotation (unreviewed entries).

Member: D-alanine--D-alanine ligase (EC 6.3.2.4). Genes: ddl (SAMN06265338_101607, A0A212QJC2)
  2 D-alanine + ATP = D-alanyl-D-alanine + ADP + phosphate + H(+) [RHEA:11224]
Member: UDP-N-acetylmuramate dehydrogenase (EC 1.3.1.98). Genes: murB (SAMN06265338_108129, A0A212RXJ3)
  UDP-N-acetyl-alpha-D-muramate + NADP(+) = UDP-N-acetyl-3-O-(1-carboxyvinyl)-alpha-D-glucosamine + NADPH + H(+) [RHEA:12248]
Member: glutamate racemase (EC 5.1.1.3). Genes: murI (SAMN06265338_10493, A0A212RFV5)
  L-glutamate = D-glutamate [RHEA:12813]
Member: UDP-N-acetylmuramoyl-L-alanine--D-glutamate ligase (EC 6.3.2.9). Genes: murD (SAMN06265338_108134, A0A212RXD6)
  UDP-N-acetyl-alpha-D-muramoyl-L-alanine + D-glutamate + ATP = UDP-N-acetyl-alpha-D-muramoyl-L-alanyl-D-glutamate + ADP + phosphate + H(+) [RHEA:16429]
Member: UDP-N-acetylglucosamine 1-carboxyvinyltransferase (EC 2.5.1.7). Genes: murA (SAMN06265338_101873, A0A212QMN2)
  phosphoenolpyruvate + UDP-N-acetyl-alpha-D-glucosamine = UDP-N-acetyl-3-O-(1-carboxyvinyl)-alpha-D-glucosamine + phosphate [RHEA:18681]
Member: UDP-N-acetylmuramate--L-alanine ligase (EC 6.3.2.8). Genes: murC (SAMN06265338_108131, A0A212RXE1)
  UDP-N-acetyl-alpha-D-muramate + L-alanine + ATP = UDP-N-acetyl-alpha-D-muramoyl-L-alanine + ADP + phosphate + H(+) [RHEA:23372]
Member: UDP-N-acetylmuramoyl-L-alanyl-D-glutamate--2,6-diaminopimelate ligase (EC 6.3.2.13); UDP-N-acetylmuramoyl-tripeptide--D-alanyl-D-alanine ligase (EC 6.3.2.10). Genes: murE (SAMN06265338_108136, A0A212RXS9)
  UDP-N-acetyl-alpha-D-muramoyl-L-alanyl-D-glutamate + meso-2,6-diaminopimelate + ATP = UDP-N-acetyl-alpha-D-muramoyl-L-alanyl-gamma-D-glutamyl-meso-2,6-diaminopimelate + ADP + phosphate + H(+) [RHEA:23676]
  D-alanyl-D-alanine + UDP-N-acetyl-alpha-D-muramoyl-L-alanyl-gamma-D-glutamyl-meso-2,6-diaminopimelate + ATP = UDP-N-acetyl-alpha-D-muramoyl-L-alanyl-gamma-D-glutamyl-meso-2,6-diaminopimeloyl-D-alanyl-D-alanine + ADP + phosphate + H(+) [RHEA:28374]
Member: peptidoglycan glycosyltransferase (EC 2.4.99.28). Genes: SAMN06265338_101646 (A0A212QJT9), SAMN06265338_102515 (A0A212R3W3), SAMN06265338_10472 (A0A212RFA3), SAMN06265338_10727 (A0A212RSP3)
  [GlcNAc-(1->4)-Mur2Ac(oyl-L-Ala-gamma-D-Glu-L-Lys-D-Ala-D-Ala)](n)-di-trans,octa-cis-undecaprenyl diphosphate + beta-D-GlcNAc-(1->4)-Mur2Ac(oyl-L-Ala-gamma-D-Glu-L-Lys-D-Ala-D-Ala)-di-trans,octa-cis-undecaprenyl diphosphate = [GlcNAc-(1->4)-Mur2Ac(oyl-L-Ala-gamma-D-Glu-L-Lys-D-Ala-D-Ala)](n+1)-di-trans,octa-cis-undecaprenyl diphosphate + di-trans,octa-cis-undecaprenyl diphosphate + H(+) [RHEA:23708]
Member: phospho-N-acetylmuramoyl-pentapeptide-transferase (EC 2.7.8.13). Genes: mraY (SAMN06265338_108135, A0A212RXK0)
  UDP-N-acetyl-alpha-D-muramoyl-L-alanyl-gamma-D-glutamyl-meso-2,6-diaminopimeloyl-D-alanyl-D-alanine + di-trans,octa-cis-undecaprenyl phosphate = di-trans,octa-cis-undecaprenyl diphospho-N-acetyl-alpha-D-muramoyl-L-alanyl-D-glutamyl-meso-2,6-diaminopimeloyl-D-alanyl-D-alanine + UMP [RHEA:28386]
Member: undecaprenyldiphospho-muramoylpentapeptide beta-N-acetylglucosaminyltransferase (EC 2.4.1.227). Genes: murG (SAMN06265338_108132, A0A212RXV1)
  di-trans,octa-cis-undecaprenyl diphospho-N-acetyl-alpha-D-muramoyl-L-alanyl-D-glutamyl-meso-2,6-diaminopimeloyl-D-alanyl-D-alanine + UDP-N-acetyl-alpha-D-glucosamine = di-trans,octa-cis-undecaprenyl diphospho-[N-acetyl-alpha-D-glucosaminyl-(1->4)]-N-acetyl-alpha-D-muramoyl-L-alanyl-D-glutamyl-meso-2,6-diaminopimeloyl-D-alanyl-D-alanine + UDP + H(+) [RHEA:31227]
Other members. Genes: SAMN06265338_1015 (A0A212PVG5), SAMN06265338_101680 (A0A212QK98), SAMN06265338_102253 (A0A212R0R1), SAMN06265338_102302 (A0A212R154), SAMN06265338_102536 (A0A212R468), SAMN06265338_104294 (A0A212RIS9), SAMN06265338_10521 (A0A212RK86), SAMN06265338_10554 (A0A212RKM8), SAMN06265338_10559 (A0A212RKR1), SAMN06265338_10591 (A0A212RLH1), murJ (SAMN06265338_10730, A0A212RT57), SAMN06265338_10780 (A0A212RTM4), SAMN06265338_11270 (A0A212S4H7)

Pathway: peptidoglycan biosynthesis (cell wall biogenesis) in Rhodoblastus acidophilus.
